Pathway: Nitrogen metabolism - Leminorella grimontii
KEGG pathway lgb00910
Organism: Leminorella grimontii (Prokaryotes > Bacteria > Enterobacteria > Leminorella)
Derived from the reference map by orthology, which does not show that the pathway is active here.
Only part of this genome's gene assignments is listed here.
Class: Metabolism > Energy metabolism

Dissimilatory nitrate reduction, nitrate => ammonia (module M00530, partly present)
Step 1: Nitrate => Nitrite. Nitrite + Acceptor + H2O <=> Nitrate + Reduced acceptor (R00798, EC 1.7.99.-). Catalysed by nitrate reductase / nitrite oxidoreductase, beta subunit: narH (V8L73_03435); nitrate reductase gamma subunit: narI (V8L73_03445); nitrate reductase (cytochrome): napA (V8L73_05160); nitrate reductase (cytochrome), electron transfer subunit: napB (V8L73_05175). Alternatively: Nitrate + Hydroquinone <=> Nitrite + Quinone + H2O (R09497, EC 1.7.5.1). Catalysed by nitrate reductase / nitrite oxidoreductase, beta subunit: narH; nitrate reductase gamma subunit: narI. Alternatively: 2 Ferrocytochrome + Nitrate <=> 2 Ferricytochrome + Nitrite + H2O (R03071, EC 1.9.6.1). Catalysed by nitrate reductase (cytochrome): napA.
Step 2: Nitrite => Ammonia. Ammonia + 2 H2O + 6 Ferricytochrome c <=> Nitrite + 6 Ferrocytochrome c + 6 H+ (R05712, EC 1.7.2.2). Catalysed by nitrite reductase (cytochrome c-552): nrfA (V8L73_18715).

Further reactions
Ammonia => L-Glutamine. ATP + L-Glutamate + Ammonia <=> ADP + Orthophosphate + L-Glutamine (R00253, EC 6.3.1.2). Catalysed by glutamine synthetase: glnA (V8L73_00375).
L-Glutamate <=> Ammonia. L-Glutamate + NADP+ + H2O <=> 2-Oxoglutarate + Ammonia + NADPH + H+ (R00248, EC 1.4.1.13, 1.4.1.4). Catalysed by glutamate dehydrogenase (NADP+): gdhA (V8L73_01485); glutamate synthase (NADPH) large chain: gltB (V8L73_15150).
L-Glutamine => L-Glutamate. 2 L-Glutamate + NADP+ <=> L-Glutamine + 2-Oxoglutarate + NADPH + H+ (R00114, EC 1.4.1.13). Catalysed by glutamate synthase (NADPH) large chain: gltB.
CO2 => HCO3-. HCO3- + H+ <=> CO2 + H2O (R10092, EC 4.2.1.1). Catalysed by carbonic anhydrase: can (V8L73_04855).
Hydroxylamine => Ammonia. Ammonia + NAD+ + H2O <=> Hydroxylamine + NADH + H+ (R00143, EC 1.7.99.1). Catalysed by hydroxylamine reductase: hcp (V8L73_07540).
